Tetrahydrofolate interconversion in Chenopodium quinoa

Class: One-carbon metabolism. Proteins placed by automatic annotation (unreviewed entries).

Member: glycine hydroxymethyltransferase (EC 2.1.2.1). Genes: LOC110713544 (A0A803L209), LOC110705473 (A0A803LBD8), LOC110694498 (A0A803LJW0), AUR62014388 (A0A803LK91), AUR62018555 (A0A803LTL1), AUR62019129 (A0A803LV85), AUR62020864 (A0A803LZG3), LOC110706418 (A0A803MNN5), LOC110712734 (A0A803N0J5)
  (6R)-5,10-methylene-5,6,7,8-tetrahydrofolate + glycine + H2O = (6S)-5,6,7,8-tetrahydrofolate + L-serine [RHEA:15481]
Member: methylenetetrahydrofolate reductase (NADH) (EC 1.5.1.54); methylenetetrahydrofolate reductase [NAD(P)H] (EC 1.5.1.20). Genes: AUR62002511 (A0A803KU03), LOC110717761 (A0A803KU04), LOC110738631 (A0A803M5F9)
  (6S)-5-methyl-5,6,7,8-tetrahydrofolate + NAD(+) = (6R)-5,10-methylene-5,6,7,8-tetrahydrofolate + NADH + H(+) [RHEA:19821]
Member: methylenetetrahydrofolate dehydrogenase (NADP(+)) (EC 1.5.1.5); formate--tetrahydrofolate ligase (EC 6.3.4.3). Genes: AUR62000039 (A0A803KLY3)
  (6R)-5,10-methylene-5,6,7,8-tetrahydrofolate + NADP(+) = (6R)-5,10-methenyltetrahydrofolate + NADPH [RHEA:22812]
  (6S)-5,6,7,8-tetrahydrofolate + formate + ATP = (6R)-10-formyltetrahydrofolate + ADP + phosphate [RHEA:20221]
Other members. Genes: AUR62004352 (A0A803KZ93), AUR62022557 (A0A803M2V9)
